XMP biosynthesis via de novo pathway in Strigops habroptila

Class: Purine metabolism. Proteins placed by automatic annotation (unreviewed entries).

Sub-pathway: XMP from IMP
Step 1 of 1: IMP dehydrogenase (EC 1.1.1.205). Genes: IMPDH2 (A0A672UVW7)
  IMP + NAD(+) + H2O = XMP + NADH + H(+) [RHEA:11708]
